Organism: Carnobacterium maltaromaticum LMA28, genome GCF_000317975.2 (Bacilli); 12 of 18 orthologous groups of one pathway present.

- Pgi, Glucose-6-phosphate isomerase (COG0166; EC 5.3.1.9): BN424_RS04770 (WP_010051195.1, 448 aa)
  alpha-D-glucose 6-phosphate = beta-D-fructose 6-phosphate
- OxdD, Oxalate decarboxylase/archaeal phosphoglucose isomerase (COG2140; EC 5.3.1.9): BN424_RS02480 (WP_015075508.1, 134 aa)
  alpha-D-glucose 6-phosphate = beta-D-fructose 6-phosphate
- PfkA, 6-phosphofructokinase, ATP- or PPi-dependent (COG0205; EC 2.7.1.11;EC 2.7.1.90): BN424_RS07055 (WP_010050095.1, 320 aa)
  beta-D-fructose 6-phosphate + ATP = beta-D-fructose 1,6-bisphosphate + ADP + H(+); beta-D-fructose 6-phosphate + diphosphate = beta-D-fructose 1,6-bisphosphate + phosphate + H(+)
- RbsK, 6-phosphofructokinase, ribokinase family (COG0524; EC 2.7.1.11): BN424_RS10865 (WP_015076875.1, 321 aa), BN424_RS13635 (WP_015077336.1, 301 aa), BN424_RS14115 (WP_015077423.1, 337 aa)
  beta-D-fructose 6-phosphate + ATP = beta-D-fructose 1,6-bisphosphate + ADP + H(+)
- Fba, Fructose bisphosphate aldolase, class II (COG0191; EC 4.1.2.13): BN424_RS00885 (WP_010049980.1, 288 aa), BN424_RS10840 (WP_015076870.1, 284 aa)
  beta-D-fructose 1,6-bisphosphate = D-glyceraldehyde 3-phosphate + dihydroxyacetone phosphate
- TpiA, Triosephosphate isomerase (COG0149; EC 5.3.1.1): BN424_RS12630 (WP_010051625.1, 251 aa)
  D-glyceraldehyde 3-phosphate = dihydroxyacetone phosphate
- GapA, Glyceraldehyde-3-phosphate dehydrogenase (COG0057; EC 1.2.1.12): BN424_RS12640 (WP_010051622.1, 335 aa)
  D-glyceraldehyde 3-phosphate + phosphate + NAD(+) = (2R)-3-phospho-glyceroyl phosphate + NADH + H(+)
- Pgk, 3-phosphoglycerate kinase (COG0126; EC 2.7.2.3): BN424_RS12635 (WP_015077177.1, 394 aa)
  (2R)-3-phosphoglycerate + ATP = (2R)-3-phospho-glyceroyl phosphate + ADP
- GpmA, Phosphoglycerate mutase, BPG-dependent (COG0588; EC 5.4.2.11): BN424_RS13875 (WP_015077378.1, 227 aa)
  (2R)-2-phosphoglycerate = (2R)-3-phosphoglycerate
- GpmI, Phosphoglycerate mutase, BPG-independent (COG0696; EC 5.4.2.12): BN424_RS12625 (WP_015077176.1, 509 aa)
  (2R)-2-phosphoglycerate = (2R)-3-phosphoglycerate
- Eno, Enolase (COG0148; EC 4.2.1.11): BN424_RS12620 (WP_010051629.1, 434 aa)
  (2R)-2-phosphoglycerate = phosphoenolpyruvate + H2O
- PykF, Pyruvate kinase (COG0469; EC 2.7.1.40): BN424_RS07060 (WP_015076237.1, 585 aa)
  pyruvate + ATP = phosphoenolpyruvate + ADP + H(+)
Not found in this genome: Glk (COG0837), Hxk (COG5026), Pfk2 (COG4809), Fba1 (COG3588), FbaB (COG1830), ApgM (COG3635)

Pathway or system: Glycolysis.
